Pathway: Two-component system - Infirmifilum lucidum
KEGG pathway thel02020
Organism: Infirmifilum lucidum (Prokaryotes > Archaea > Thermoproteota > Infirmifilum)
The steps and any description are KEGG's general ones. This genome's genes are matched to them by orthology.
Only part of this genome's gene assignments is listed here.
Class: Environmental Information Processing > Signal transduction

Two-component signal transduction systems enable bacteria to sense, respond, and adapt to changes in their environment or in their intracellular state. Each two-component system consists of a sensor protein-histidine kinase (HK) and a response regulator (RR). In the prototypical two-component pathway, the sensor HK phosphorylates its own conserved His residue in response to a signal(s) in the environment. Subsequently, the phosphoryl group of HK is transferred onto a specific Asp residue on the RR. The activated RR can then effect changes in cellular physiology, often by regulating gene expression. Two-component pathways thus often enable cells to sense and respond to stimuli by inducing changes in transcription.

Genes:
IG193_00895: cytochrome ubiquinol oxidase subunit I [K00425; EC 7.1.1.7]
IG193_00900: cytochrome ubiquinol oxidase subunit I [K00425; EC 7.1.1.7]
IG193_03690: thiolase domain-containing protein [K00626; EC 2.3.1.9]
IG193_01325: glycoside hydrolase family 5 protein [K01179; EC 3.2.1.4]
IG193_02285: glutamine synthetase [K01915; EC 6.3.1.2]
pstS (IG193_02465): phosphate transport system substrate-binding protein [K02040]
IG193_01280: trypsin-like peptidase domain-containing protein [K04771; EC 3.4.21.107]
IG193_04575: nickel-dependent hydrogenase large subunit [K06281; EC 1.12.99.6]
IG193_04580: hyaluronate lyase [K06282; EC 1.12.99.6]
IG193_03610: type II/IV secretion system ATPase subunit [K07332]
IG193_04620: type II/IV secretion system ATPase subunit [K07332]
